One subsystem of EMBL GEMs Prochlorococcus marinus str NATL2A, a genome-scale metabolic model of Prochlorococcus marinus str NATL2A: 24 reactions and 21 genes.
The model file names no subsystems; reactions are grouped by the subsystem or pathway that their identifiers have in BiGG, VMH, KEGG or MetaCyc, so a group may be only a fragment of its pathway.

1. Acetylornithine transaminase, EC 2.6.1.11
   N2-Acetyl-L-ornithine + 2-Oxoglutarate ⇌ N-Acetyl-L-glutamate 5-semialdehyde + L-Glutamate  (cytosol)
   Genes: WP_011294955.1

2. N-acetyl-g-glutamyl-phosphate reductase, EC 1.2.1.38
   N-Acetyl-L-glutamate 5-semialdehyde + NADP+ + Phosphate ⇌ N-Acetyl-L-glutamyl 5-phosphate + H+ + NADPH  (cytosol)
   Genes: WP_011293852.1

3. N-acetylornithine deacetylase
   N-Acetyl-L-glutamate 5-semialdehyde + H2O → Acetate + L-Glutamate 5-semialdehyde  (cytosol)

4. L-glutamate 5-semialdehyde dehydratase (spontaneous)
   L-Glutamate 5-semialdehyde → 1-Pyrroline-5-carboxylate + H+ + H2O  (cytosol)
   Genes: none (spontaneous)

5. Pyrroline-5-carboxylate reductase, EC 1.5.1.2
   1-Pyrroline-5-carboxylate + 2 H+ + NADPH → NADP+ + L-Proline  (cytosol)
   Genes: WP_011294364.1

6. Pyrroline-5-carboxylate reductase(nadh), EC 1.5.99.8
   1-Pyrroline-5-carboxylate + 2 H+ + NADH → NAD+ + L-Proline  (cytosol)
   Genes: WP_011294364.1

7. N-acetylglutamate synthase, EC 2.3.1.1
   Acetyl-CoA + L-Glutamate → N-Acetyl-L-glutamate + CoA + H+  (cytosol)
   Genes: WP_011294015.1

8. Acetylglutamate kinase, EC 2.7.2.8
   N-Acetyl-L-glutamate + ATP → N-Acetyl-L-glutamyl 5-phosphate + ADP  (cytosol)
   Genes: WP_011294464.1

9. Glutamate 5-kinase, EC 2.7.2.11
   ATP + L-Glutamate → ADP + L-Glutamate 5-phosphate  (cytosol)
   Genes: WP_011293730.1

10. Glutamate-5-semialdehyde dehydrogenase, EC 1.2.1.41
   L-Glutamate 5-phosphate + H+ + NADPH → L-Glutamate 5-semialdehyde + NADP+ + Phosphate  (cytosol)
   Genes: WP_011293560.1

11. Adenosylmethionine decarboxylase, EC 4.1.1.50
   S-Adenosyl-L-methionine + H+ → S-Adenosylmethioninamine + CO2  (cytosol)
   Genes: WP_011295488.1

12. Spermidine synthase, EC 2.5.1.16
   S-Adenosylmethioninamine + Putrescine → 5-Methylthioadenosine + H+ + Spermidine  (cytosol)
   Genes: WP_011295630.1

13. Methylthioadenosine nucleosidase, EC 3.2.2.9
   5-Methylthioadenosine + H2O → 5-Methylthio-D-ribose + Adenine  (cytosol)

14. Aminopeptidase (pro-gly)
   H2O + L-Prolinylglycine → Glycine + L-Proline  (cytosol)
   Genes: WP_011294760.1 or WP_011295251.1

15. Carbamoyl-phosphate synthase (glutamine-hydrolysing), EC 6.3.5.5
   2 ATP + L-Glutamine + H2O + Bicarbonate → 2 ADP + Carbamoyl phosphate + L-Glutamate + 2 H+ + Phosphate  (cytosol)
   Genes: WP_011293760.1 and WP_011293793.1

16. Ornithine carbamoyltransferase, EC 2.1.3.3
   Carbamoyl phosphate + Ornithine ⇌ L-Citrulline + H+ + Phosphate  (cytosol)
   Genes: WP_011294917.1

17. Argininosuccinate synthase, EC 6.3.4.5
   L-Aspartate + ATP + L-Citrulline → AMP + N(omega)-(L-Arginino)succinate + H+ + Diphosphate  (cytosol)
   Genes: WP_011295660.1

18. Argininosuccinate lyase, EC 4.3.2.1
   N(omega)-(L-Arginino)succinate ⇌ L-Arginine + Fumarate  (cytosol)
   Genes: WP_011293972.1

19. Arginine decarboxylase, EC 4.1.1.19
   L-Arginine + H+ → Agmatine + CO2  (cytosol)
   Genes: WP_011294010.1

20. Agmatinase, EC 3.5.3.11
   Agmatine + H2O → Putrescine + Urea  (cytosol)
   Genes: WP_011295631.1

21. Putrescine Transaminase, EC 2.6.1.82
   2-Oxoglutarate + Putrescine → 4-Aminobutanal + L-Glutamate  (cytosol)

22. Aminobutyraldehyde dehydrogenase, EC 1.2.1.3
   4-Aminobutanal + H2O + NAD+ → 4-Aminobutanoate + 2 H+ + NADH  (cytosol)
   Genes: WP_011294343.1

23. 4-aminobutyrate transaminase, EC 2.6.1.19
   4-Aminobutanoate + 2-Oxoglutarate → L-Glutamate + Succinic semialdehyde  (cytosol)
   Genes: WP_011294955.1 or WP_041711150.1

24. Succinate-semialdehyde dehydrogenase (NAD), EC 1.2.1.24
   H2O + NAD+ + Succinic semialdehyde → 2 H+ + NADH + Succinate  (cytosol)
   Genes: WP_011293765.1

Genes: WP_011294955.1, WP_041711150.1, WP_011294343.1, WP_011294464.1, WP_011294015.1, WP_011295488.1, WP_011295631.1, WP_011293852.1, WP_011294760.1, WP_011295251.1, WP_011294010.1, WP_011293972.1, WP_011295660.1, WP_011293760.1, WP_011293793.1, WP_011293560.1, WP_011293730.1, WP_011294917.1, WP_011294364.1, WP_011295630.1, WP_011293765.1

Subsystem: Arginine and proline metabolism